Glycine and Serine Metabolism in Aliiglaciecola lipolytica E3
Subsystem of EMBL GEMs Aliiglaciecola lipolytica E3, a genome-scale metabolic model of Aliiglaciecola lipolytica E3. It holds 9 reactions and 13 genes.
The model file names no subsystems; reactions are grouped by the subsystem or pathway that their identifiers have in BiGG, VMH, KEGG or MetaCyc, so a group may be only a fragment of its pathway.

- NADP+ + D-Serine <-> 2-Aminomalonate semialdehyde + H+ + NADPH in the cytosol. D-serine dehydrogenase, encoded by WP_008845181.1 or WP_040523745.1.
- NADP+ + L-Serine <-> 2-Aminomalonate semialdehyde + H+ + NADPH in the cytosol. L-serine dehydrogenase (EC 1.1.1.276), encoded by WP_008844159.1 or WP_008845181.1 or WP_040523745.1.
- 3-Phospho-D-glycerate + NAD+ -> 3-Phosphohydroxypyruvate + H+ + NADH in the cytosol. Phosphoglycerate dehydrogenase (EC 1.1.1.95), encoded by WP_008843010.1.
- 3-Phosphohydroxypyruvate + L-Glutamate -> 2-Oxoglutarate + O-Phospho-L-serine in the cytosol. Phosphoserine transaminase (EC 2.6.1.52), encoded by WP_008842695.1.
- H2O + O-Phospho-L-serine -> Phosphate + L-Serine in the cytosol. Phosphoserine phosphatase (L-serine) (EC 3.1.3.3), encoded by WP_008844938.1 or WP_008846131.1.
- L-Serine + 5,6,7,8-Tetrahydrofolate <-> Glycine + H2O + 5,10-Methylenetetrahydrofolate in the cytosol. Glycine hydroxymethyltransferase, reversible (EC 2.1.2.1), encoded by WP_008843091.1 or WP_008845715.1.
- Acetyl-CoA + Glycine <-> L-2-Amino-3-oxobutanoate + CoA in the cytosol. Glycine C-acetyltransferase (EC 2.3.1.37), encoded by WP_008845274.1.
- L-Serine -> Ammonium + Pyruvate in the cytosol. L-serine deaminase (EC 4.3.1.19), encoded by WP_008844082.1 or WP_008846092.1.
- NAD+ + L-Threonine -> L-2-Amino-3-oxobutanoate + H+ + NADH in the cytosol. L-threonine dehydrogenase (EC 1.1.1.103), encoded by WP_008845275.1.

Genes: WP_008845181.1, WP_040523745.1, WP_008843091.1, WP_008845715.1, WP_008845274.1, WP_008844159.1, WP_008843010.1, WP_008842695.1, WP_008844938.1, WP_008846131.1, WP_008844082.1, WP_008846092.1, WP_008845275.1